A KEGG organism pathway
Organism: Thermococcus aciditolerans (Prokaryotes > Archaea > Methanobacteriota > Thermococcus)
Projected from a reference pathway through KEGG orthologs, so not all of it need apply to this organism.

Reactions:
  Phenylpyruvate <=> L-Phenylalanine. L-Phenylalanine + 2-Oxoglutarate <=> Phenylpyruvate + L-Glutamate (R00694, EC 2.6.1.1, 2.6.1.9). Catalysed by aspartate aminotransferase: FPV09_11205; histidinol-phosphate aminotransferase: FPV09_01610, FPV09_02780.

The pathway described above: Phenylalanine metabolism - Thermococcus aciditolerans
KEGG pathway them00360
Class: Metabolism > Amino acid metabolism
